Tetrahydrofolate interconversion in Acinetobacter lanii

Class: One-carbon metabolism. Proteins placed by automatic annotation (unreviewed entries).

Member: glycine hydroxymethyltransferase (EC 2.1.2.1). Genes: glyA (G8D99_04880, A0A6G8S2I0)
  (6R)-5,10-methylene-5,6,7,8-tetrahydrofolate + glycine + H2O = (6S)-5,6,7,8-tetrahydrofolate + L-serine [RHEA:15481]
Member: methylenetetrahydrofolate reductase (NADH) (EC 1.5.1.54); methylenetetrahydrofolate reductase [NAD(P)H] (EC 1.5.1.20). Genes: metF (G8D99_04710, A0A6G8S2F0), G8D99_10895 (A0A6G8S8A5)
  (6S)-5-methyl-5,6,7,8-tetrahydrofolate + NAD(+) = (6R)-5,10-methylene-5,6,7,8-tetrahydrofolate + NADH + H(+) [RHEA:19821]
Member: methenyltetrahydrofolate cyclohydrolase (EC 3.5.4.9); methylenetetrahydrofolate dehydrogenase (NADP(+)) (EC 1.5.1.5). Genes: folD (G8D99_04195, A0A6G8S2Q4)
  (6R)-5,10-methenyltetrahydrofolate + H2O = (6R)-10-formyltetrahydrofolate + H(+) [RHEA:23700]
  (6R)-5,10-methylene-5,6,7,8-tetrahydrofolate + NADP(+) = (6R)-5,10-methenyltetrahydrofolate + NADPH [RHEA:22812]
